Transport, Outer Membrane Porin in Thiothrix nivea DSM 5205
Subsystem of EMBL GEMs Thiothrix nivea DSM 5205, a genome-scale metabolic model of Thiothrix nivea DSM 5205. It holds 73 reactions and 5 genes.
The model file names no subsystems; reactions are grouped by the subsystem or pathway that their identifiers have in BiGG, VMH, KEGG or MetaCyc, so a group may be only a fragment of its pathway.

1. 23cAMP transport via diffusion (extracellular to periplasm)
   2',3'-Cyclic AMP [extracellular space] <-> 2',3'-Cyclic AMP [periplasm]

2. 23cCMP transport via diffusion (extracellular to periplasm)
   2',3'-Cyclic CMP [extracellular space] <-> 2',3'-Cyclic CMP [periplasm]

3. 23cGMP transport via diffusion (extracellular to periplasm)
   2',3'-Cyclic GMP [extracellular space] <-> 2',3'-Cyclic GMP [periplasm]

4. 23cUMP transport via diffusion (extracellular to periplasm)
   2',3'-Cyclic UMP [extracellular space] <-> 2',3'-Cyclic UMP [periplasm]

5. D Glycerate 2 phosphate transport via diffusion extracellular to periplasm
   D-Glycerate 2-phosphate [extracellular space] <-> D-Glycerate 2-phosphate [periplasm]
   Genes: WP_002709527.1

6. 3 hydroxyphenylacetic acid transport via diffusion extracellular to periplasm
   3 Hydroxyphenylacetic acid [extracellular space] <-> 3 Hydroxyphenylacetic acid [periplasm]
   Genes: WP_002709527.1

7. 3 Phospho D glycerate transport via diffusion extracellular to periplasm
   3-Phospho-D-glycerate [extracellular space] <-> 3-Phospho-D-glycerate [periplasm]
   Genes: WP_002709527.1

8. Cisaconitat transport via diffusion extracellular to periplasm
   Cis-Aconitate [extracellular space] <-> Cis-Aconitate [periplasm]
   Genes: WP_002709527.1

9. Acetate transport via diffusion (extracellular to periplasm)
   Acetate [extracellular space] <-> Acetate [periplasm]
   Genes: WP_081485777.1 or WP_081485911.1

10. D-alanyl-D-alanine (DalaDala) transport via diffusion (extracellular to periplasm)
   D-Alanyl-D-alanine [extracellular space] <-> D-Alanyl-D-alanine [periplasm]

11. L-arginine transport via diffusion (extracellular to periplasm)
   L-Arginine [extracellular space] <-> L-Arginine [periplasm]

12. L-aspartate transport via diffusion (extracellular to periplasm)
   L-Aspartate [extracellular space] <-> L-Aspartate [periplasm]

13. Butyrate transport via diffusion (extracellular to periplasm)
   Butyrate (n-C4:0) [extracellular space] <-> Butyrate (n-C4:0) [periplasm]
   Genes: WP_081485777.1 or WP_081485911.1

14. Calcium (Ca+2) transport via diffusion (extracellular to periplasm), EC 3.6.3.8
   Calcium [extracellular space] <-> Calcium [periplasm]
   Genes: WP_081485777.1 or WP_081485911.1

15. Cadmium (Cd+2) transport via diffusion (extracellular to periplasm)
   Cadmium [extracellular space] <-> Cadmium [periplasm]
   Genes: WP_081485777.1 or WP_081485911.1

16. L-Cysteinylglycine transport via diffusion (extracellular to periplasm)
   Cys-Gly [extracellular space] <-> Cys-Gly [periplasm]

17. Choline transport via diffusion (extracellular to periplasm)
   Choline [extracellular space] <-> Choline [periplasm]

18. Cellobiose transport transport via diffusion extracellular to periplasm
   Cellobiose [extracellular space] <-> Cellobiose [periplasm]
   Genes: WP_002709527.1

19. Cellobiose transport via permease
   Cellobiose [periplasm] -> Cellobiose [cytosol]

20. Chloride (Cl-1) transport via diffusion (extracellular to periplasm)
   Chloride [extracellular space] <-> Chloride [periplasm]
   Genes: WP_081485777.1 or WP_081485911.1

21. CO2 transport via diffusion (extracellular to periplasm)
   CO2 [extracellular space] <-> CO2 [periplasm]
   Genes: WP_081485777.1 or WP_081485911.1

22. Cobalt (Co+2) transport via diffusion (extracellular to periplasm)
   Co2+ [extracellular space] <-> Co2+ [periplasm]
   Genes: WP_081485777.1 or WP_081485911.1

23. Copper (Cu+2) transport via diffusion (extracellular to periplasm)
   Cu2+ [extracellular space] <-> Cu2+ [periplasm]
   Genes: WP_081485777.1 or WP_081485911.1

24. D-Alanine transport via diffusion (extracellular to periplasm)
   D-Alanine [extracellular space] <-> D-Alanine [periplasm]

25. D-arabinose transport via diffusion (extracellular to periplasm)
   D Arabinose [extracellular space] <-> D Arabinose [periplasm]
   Genes: WP_002709527.1

26. Decanoate transport via diffusion (extracellular to periplasm)
   Decanoate (n-C10:0) [extracellular space] <-> Decanoate (n-C10:0) [periplasm]

27. Deoxyribose transport via diffusion extracellular to periplasm
   Deoxyribose [extracellular space] <-> Deoxyribose [periplasm]
   Genes: WP_002709527.1

28. Ethanol transport via diffusion (extracellular to periplasm)
   Ethanol [extracellular space] <-> Ethanol [periplasm]
   Genes: WP_081485777.1 or WP_081485911.1

29. Iron (II) transport via diffusion (extracellular to periplasm)
   Fe2+ [extracellular space] <-> Fe2+ [periplasm]
   Genes: WP_081485777.1 or WP_081485911.1

30. Iron (III) transport via diffusion (extracellular to periplasm)
   Fe3+ [extracellular space] <-> Fe3+ [periplasm]
   Genes: WP_081485777.1 or WP_081485911.1

31. Formamide transport via diffusion extracellular to periplasm
   Formamide [extracellular space] <-> Formamide [periplasm]
   Genes: WP_002709527.1

32. Formate transport via diffusion (extracellular to periplasm)
   Formate [extracellular space] <-> Formate [periplasm]
   Genes: WP_081485777.1 or WP_081485911.1

33. Glycero-3-phosphoethanolamine transport via diffusion (extracellular to periplasm)
   Sn-Glycero-3-phosphoethanolamine [extracellular space] <-> Sn-Glycero-3-phosphoethanolamine [periplasm]

34. D-gluconate transport via diffusion (extracellular to periplasm)
   D-Gluconate [extracellular space] <-> D-Gluconate [periplasm]

35. Glucose transport via diffusion (extracellular to periplasm)
   D-Glucose [extracellular space] <-> D-Glucose [periplasm]

36. D-glucuronat transport via diffusion (extracellular to periplasm)
   D-Glucuronate [extracellular space] <-> D-Glucuronate [periplasm]
   Genes: WP_081485777.1 or WP_081485911.1

37. Glycerol transport via diffusion (extracellular to periplasm)
   Glycerol [extracellular space] <-> Glycerol [periplasm]
   Genes: WP_081485777.1 or WP_081485911.1

38. Guanosine transport via diffusion (extracellular to periplasm)
   Guanosine [extracellular space] <-> Guanosine [periplasm]

39. H2O transport via diffusion (extracellular to periplasm)
   H2O [extracellular space] <-> H2O [periplasm]
   Genes: WP_002709483.1 or WP_040840506.1 or WP_081485777.1 or WP_081485911.1 (can also be spontaneous)

40. Hydrogen transport via diffusion (extracellular to periplasm)
   H2 [extracellular space] <-> H2 [periplasm]
   Genes: WP_081485777.1 or WP_081485911.1

41. Proton transport via diffusion (extracellular to periplasm)
   H+ [extracellular space] <-> H+ [periplasm]
   Genes: WP_081485777.1 or WP_081485911.1

42. Hexanoate transport via diffusion (extracellular to periplasm)
   Hexanoate (n-C6:0) [extracellular space] <-> Hexanoate (n-C6:0) [periplasm]

43. Hypoxanthine transport via diffusion (extracellular to periplasm)
   Hypoxanthine [extracellular space] <-> Hypoxanthine [periplasm]
   Genes: WP_081485777.1 or WP_081485911.1

44. Citrate transport via diffusion extracellular to periplasm
   Isocitrate [extracellular space] <-> Isocitrate [periplasm]
   Genes: WP_002709527.1

45. L-isoleucine transport via diffusion (extracellular to periplasm)
   L-Isoleucine [extracellular space] <-> L-Isoleucine [periplasm]
   Genes: WP_081485777.1 or WP_081485911.1

46. Potassium transport via diffusion (extracellular to periplasm)
   Potassium [extracellular space] <-> Potassium [periplasm]
   Genes: WP_081485777.1 or WP_081485911.1

47. L-leucine transport via diffusion (extracellular to periplasm)
   L-Leucine [extracellular space] <-> L-Leucine [periplasm]
   Genes: WP_081485777.1 or WP_081485911.1

48. Melibiose transport via diffusion (extracellular to periplasm)
   Melibiose [extracellular space] <-> Melibiose [periplasm]

49. Methanol transport via diffusion (extracellular to periplasm)
   Methanol [extracellular space] <-> Methanol [periplasm]
   Genes: WP_081485777.1 or WP_081485911.1

50. Magnesium (Mg+2) transport via diffusion (extracellular to periplasm)
   Magnesium [extracellular space] <-> Magnesium [periplasm]
   Genes: WP_081485777.1 or WP_081485911.1

51. Manganese (Mn+2) transport via diffusion (extracellular to periplasm)
   Mn2+ [extracellular space] <-> Mn2+ [periplasm]
   Genes: WP_081485777.1 or WP_081485911.1

52. Molybdate transport via diffusion (extracellular to periplasm)
   Molybdate [extracellular space] <-> Molybdate [periplasm]
   Genes: WP_081485777.1 or WP_081485911.1

53. Sodium transport via diffusion (extracellular to periplasm)
   Sodium [extracellular space] <-> Sodium [periplasm]
   Genes: WP_081485777.1 or WP_081485911.1

54. Ammonia transport via diffusion (extracellular to periplasm)
   Ammonium [extracellular space] <-> Ammonium [periplasm]
   Genes: WP_081485777.1 or WP_081485911.1 (can also be spontaneous)

55. Nickel transport via diffusion (extracellular to periplasm)
   Nickel [extracellular space] <-> Nickel [periplasm]
   Genes: WP_081485777.1 or WP_081485911.1

56. Nitrite transport via diffusion (extracellular to periplasm)
   Nitrite [extracellular space] <-> Nitrite [periplasm]
   Genes: WP_081485777.1 or WP_081485911.1

57. Nitrate transport via diffusion (extracellular to periplasm)
   Nitrate [extracellular space] <-> Nitrate [periplasm]
   Genes: WP_081485777.1 or WP_081485911.1

58. Oxaloacetate transport via diffusion extracellular to periplasm, EC 5.3.2.2
   Oxaloacetate [extracellular space] <-> Oxaloacetate [periplasm]
   Genes: WP_002709527.1

59. Octanoate transport via diffusion (extracellular to periplasm)
   Octanoate (n-C8:0) [extracellular space] <-> Octanoate (n-C8:0) [periplasm]

60. Phosphate transport via diffusion (extracellular to periplasm)
   Phosphate [extracellular space] <-> Phosphate [periplasm]
   Genes: WP_081485777.1 or WP_081485911.1

61. Propionate transport via diffusion
   Propionate (n-C3:0) [extracellular space] <-> Propionate (n-C3:0) [periplasm]
   Genes: WP_081485777.1 or WP_081485911.1

62. 3-phenylpropionate transport via diffusion (extracellular to periplasm)
   Phenylpropanoate [extracellular space] <-> Phenylpropanoate [periplasm]

63. L-Prolinylglycine transport via diffusion (extracellular to periplasm)
   L-Prolinylglycine [extracellular space] <-> L-Prolinylglycine [periplasm]

64. Pyruvate transport via diffusion (extracellular to periplasm)
   Pyruvate [extracellular space] <-> Pyruvate [periplasm]
   Genes: WP_081485777.1 or WP_081485911.1

65. Raffinose transport transport via diffusion extracellular to periplasm
   Raffinose [extracellular space] <-> Raffinose [periplasm]
   Genes: WP_002709527.1

66. Sulfate transport via diffusion (extracellular to periplasm)
   Sulfate [extracellular space] <-> Sulfate [periplasm]
   Genes: WP_081485777.1 or WP_081485911.1

67. Spermidine transport via diffusion (extracellular to periplasm)
   Spermidine [extracellular space] <-> Spermidine [periplasm]

68. D-tartrate transport via diffusion (extracellular to periplasm)
   D-tartrate [extracellular space] <-> D-tartrate [periplasm]

69. Tetrathionate transport via diffusion extracellular to periplasm
   Tetrathionate [extracellular space] <-> Tetrathionate [periplasm]
   Genes: WP_002709527.1

70. Thiosulfate transport via diffusion (extracellular to periplasm)
   Thiosulfate [extracellular space] <-> Thiosulfate [periplasm]
   Genes: WP_081485777.1 or WP_081485911.1

71. L-valine transport via diffusion (extracellular to periplasm)
   L-Valine [extracellular space] <-> L-Valine [periplasm]
   Genes: WP_081485777.1 or WP_081485911.1

72. L-xylulose transport via diffusion (extracellular to periplasm)
   L-Xylulose [extracellular space] <-> L-Xylulose [periplasm]

73. Zinc (Zn+2) transport via diffusion (extracellular to periplasm)
   Zinc [extracellular space] <-> Zinc [periplasm]
   Genes: WP_081485777.1 or WP_081485911.1